Organism: Pardalotus punctatus. Proteins placed by automatic annotation (unreviewed entries).

Sub-pathway: lanosterol from farnesyl diphosphate
Step 2 of 3: squalene monooxygenase (EC 1.14.14.17). Genes: Sqle (PARPUN_R08820, A0A7L3HS26)
  squalene + reduced [NADPH--hemoprotein reductase] + O2 = (S)-2,3-epoxysqualene + oxidized [NADPH--hemoprotein reductase] + H2O + H(+) [RHEA:25282]

Pathway: lanosterol biosynthesis (terpene metabolism) in Pardalotus punctatus.
